Toluene degradation in Virgibacillus doumboii
Subsystem of 2697503.3 (emmamglass/ProbioticsAndWomensHealth), a genome-scale metabolic model of Virgibacillus doumboii. It holds 4 reactions and 4 genes.
The model file names no subsystems; reactions are grouped by the subsystem or pathway that their identifiers have in BiGG, VMH, KEGG or MetaCyc, so a group may be only a fragment of its pathway.
Gene identifiers with a prefix, such as llu:AKJ09_01258, appear to be sequence matches in KEGG and can belong to other species.

1. Dienelactone Hydrolase, EC 3.1.1.45
   2-Chloro-5-methyl-cis-dienelactone + H2O <-> 2-Chloro-5-methylmaleylacetate + H+  (cytosol)
   Genes: llu:AKJ09_01258 or ruk:A4V00_10290 or mma:MM_2426

2. Dienelactone Hydrolase, EC 3.1.1.45
   3-Chloro-2-methylmaleylacetate + H+ -> 3-Chloro-2-methyldienelactone + H2O  (cytosol)
   Genes: llu:AKJ09_01258 or ruk:A4V00_10290 or mma:MM_2426

3. 4-Methylmuconolactone lyase (decyclizing), EC 5.5.1.1, 5.5.1.7
   4-Methylmuconolactone -> H+ + 3-Methyl-cis,cis-muconate  (cytosol)
   Genes: pdx:Psed_3094

4. muconate cycloisomerase, EC 5.5.1.1
   3-Methyl-cis,cis-muconate + H+ <-> 3-Methylmuconolactone  (cytosol)
   Genes: pdx:Psed_3094